Organism: Malus domestica
Source: MapMan bin assignment (PLAZA 5.0)

Genes assigned to this bin (1):
- MD17G1201500

MapMan bin: RNA processing > organelle machinery > RNA modification > C-to-U RNA editing > PPR-type RNA editing factor activities > RNA editing factor (ECB2/VAC1)
Identifier: 16.11.3.3.4.42
Parent bin: RNA processing > organelle machinery > RNA modification > C-to-U RNA editing > PPR-type RNA editing factor activities
